L-proline biosynthesis in Corynebacterium efficiens YS-314

Class: Amino-acid biosynthesis. Proteins placed by automatic annotation (unreviewed entries).

Sub-pathway: L-proline from L-glutamate 5-semialdehyde
Step 1 of 1: pyrroline-5-carboxylate reductase (EC 1.5.1.2). Genes: proC (Q8FSG3)
  L-proline + NADP(+) = (S)-1-pyrroline-5-carboxylate + NADPH + 2 H(+) [RHEA:14109]
  L-proline + NAD(+) = (S)-1-pyrroline-5-carboxylate + NADH + 2 H(+) [RHEA:14105]
